Aminoacyl-tRNA biosynthesis - Mycobacterium antarcticum
KEGG pathway myq00970
Organism: Mycobacterium antarcticum (Prokaryotes > Bacteria > Actinomycetota > Mycolicibacterium)
Projected from a reference pathway through KEGG orthologs, so not all of it need apply to this organism.
Only part of this genome's gene assignments is listed here.
Class: Genetic Information Processing > Translation

[Reactions]
- L-Tyrosine => L-Tyrosyl-tRNA(Tyr). ATP + L-Tyrosine + tRNA(Tyr) <=> AMP + Diphosphate + L-Tyrosyl-tRNA(Tyr) (R02918, EC 6.1.1.1). Catalysed by tyrosyl-tRNA synthetase: tyrS (TUM20985_29480).
- L-Alanine => L-Alanyl-tRNA. ATP + L-Alanine + tRNA(Ala) <=> AMP + Diphosphate + L-Alanyl-tRNA (R03038, EC 6.1.1.7). Catalysed by alanyl-tRNA synthetase: alaS (TUM20985_32420).
- L-Arginine => L-Arginyl-tRNA(Arg). ATP + L-Arginine + tRNA(Arg) <=> AMP + Diphosphate + L-Arginyl-tRNA(Arg) (R03646, EC 6.1.1.19). Catalysed by arginyl-tRNA synthetase: argS (TUM20985_14920).
- L-Asparaginyl-tRNA(Asn) => L-Aspartyl-tRNA(Asn). L-Asparaginyl-tRNA(Asn) + L-Glutamate + Orthophosphate + ADP <=> L-Aspartyl-tRNA(Asn) + L-Glutamine + ATP + H2O (R04212, EC 6.3.5.6). Catalysed by aspartyl-tRNA(Asn)/glutamyl-tRNA(Gln) amidotransferase subunit A: gatA (TUM20985_37650); aspartyl-tRNA(Asn)/glutamyl-tRNA(Gln) amidotransferase subunit B: gatB (TUM20985_37630); aspartyl-tRNA(Asn)/glutamyl-tRNA(Gln) amidotransferase subunit C: gatC (TUM20985_37660).
- L-Cysteine => L-Cysteinyl-tRNA(Cys). ATP + L-Cysteine + tRNA(Cys) <=> AMP + Diphosphate + L-Cysteinyl-tRNA(Cys) (R03650, EC 6.1.1.16). Catalysed by cysteinyl-tRNA synthetase: cysS (TUM20985_06200).
- Glutaminyl-tRNA => L-Glutamyl-tRNA(Gln). Glutaminyl-tRNA + L-Glutamate + Orthophosphate + ADP <=> L-Glutamyl-tRNA(Gln) + L-Glutamine + ATP + H2O (R03905, EC 6.3.5.7). Catalysed by aspartyl-tRNA(Asn)/glutamyl-tRNA(Gln) amidotransferase subunit A: gatA; aspartyl-tRNA(Asn)/glutamyl-tRNA(Gln) amidotransferase subunit B: gatB; aspartyl-tRNA(Asn)/glutamyl-tRNA(Gln) amidotransferase subunit C: gatC.
- Glycine => Glycyl-tRNA(Gly). ATP + Glycine + tRNA(Gly) <=> AMP + Diphosphate + Glycyl-tRNA(Gly) (R03654, EC 6.1.1.14). Catalysed by glycyl-tRNA synthetase: glyS (TUM20985_19700).
- L-Histidine => L-Histidyl-tRNA(His). ATP + L-Histidine + tRNA(His) <=> AMP + Diphosphate + L-Histidyl-tRNA(His) (R03655, EC 6.1.1.21). Catalysed by histidyl-tRNA synthetase: hisS (TUM20985_32950).
- L-Isoleucine => L-Isoleucyl-tRNA(Ile). ATP + L-Isoleucine + tRNA(Ile) <=> AMP + Diphosphate + L-Isoleucyl-tRNA(Ile) (R03656, EC 6.1.1.5). Catalysed by isoleucyl-tRNA synthetase: ileS (TUM20985_31030).
- L-Leucine => L-Leucyl-tRNA. ATP + L-Leucine + tRNA(Leu) <=> AMP + Diphosphate + L-Leucyl-tRNA (R03657, EC 6.1.1.4). Catalysed by leucyl-tRNA synthetase: leuS (TUM20985_58720).
- L-Lysine => L-Lysyl-tRNA. ATP + L-Lysine + tRNA(Lys) <=> AMP + Diphosphate + L-Lysyl-tRNA (R03658, EC 6.1.1.6). Catalysed by lysyl-tRNA synthetase, class II: lysS (TUM20985_05980), lysX (TUM20985_29800).
- L-Methionine => L-Methionyl-tRNA. ATP + L-Methionine + tRNA(Met) <=> AMP + Diphosphate + L-Methionyl-tRNA (R03659, EC 6.1.1.10). Catalysed by methionyl-tRNA synthetase: metG (TUM20985_11150).
- L-Methionyl-tRNA + 10-Formyltetrahydrofolate <=> Tetrahydrofolate + N-Formylmethionyl-tRNA (R03940, EC 2.1.2.9). Catalysed by methionyl-tRNA formyltransferase: fmt (TUM20985_31980).
- L-Phenylalanine => L-Phenylalanyl-tRNA(Phe). ATP + L-Phenylalanine + tRNA(Phe) <=> AMP + Diphosphate + L-Phenylalanyl-tRNA(Phe) (R03660, EC 6.1.1.20). Catalysed by phenylalanyl-tRNA synthetase alpha chain: pheS (TUM20985_29680); phenylalanyl-tRNA synthetase beta chain: pheT (TUM20985_29670).
- L-Proline => L-Prolyl-tRNA(Pro). ATP + L-Proline + tRNA(Pro) <=> AMP + Diphosphate + L-Prolyl-tRNA(Pro) (R03661, EC 6.1.1.15). Catalysed by prolyl-tRNA synthetase: proS (TUM20985_35870).
- L-Serine => L-Seryl-tRNA(Ser). ATP + L-Serine + tRNA(Ser) <=> AMP + Diphosphate + L-Seryl-tRNA(Ser) (R03662, EC 6.1.1.11). Catalysed by seryl-tRNA synthetase: serS (TUM20985_03000).
- L-Threonine => L-Threonyl-tRNA(Thr). ATP + L-Threonine + tRNA(Thr) <=> AMP + Diphosphate + L-Threonyl-tRNA(Thr) (R03663, EC 6.1.1.3). Catalysed by threonyl-tRNA synthetase: thrS (TUM20985_33250).
- L-Tryptophan => L-Tryptophanyl-tRNA(Trp). ATP + L-Tryptophan + tRNA(Trp) <=> AMP + Diphosphate + L-Tryptophanyl-tRNA(Trp) (R03664, EC 6.1.1.2). Catalysed by tryptophanyl-tRNA synthetase: trpS (TUM20985_45410).
- L-Valine => L-Valyl-tRNA(Val). ATP + L-Valine + tRNA(Val) <=> AMP + Diphosphate + L-Valyl-tRNA(Val) (R03665, EC 6.1.1.9). Catalysed by valyl-tRNA synthetase: valS (TUM20985_18920).
- L-Aspartate => L-Aspartyl-tRNA(Asp). tRNA(Asp) + L-Aspartate + ATP <=> L-Aspartyl-tRNA(Asp) + Diphosphate + AMP (R05577, EC 6.1.1.12). Catalysed by aspartyl-tRNA synthetase: aspS (TUM20985_32610).
- L-Glutamate => L-Glutamyl-tRNA(Glu). tRNA(Glu) + L-Glutamate + ATP <=> L-Glutamyl-tRNA(Glu) + Diphosphate + AMP (R05578, EC 6.1.1.17). Catalysed by glutamyl-tRNA synthetase: gltX_1 (TUM20985_04100), gltX_2 (TUM20985_37490).
- L-Serine => L-Seryl-tRNA(Sec). ATP + L-Serine + tRNA(Sec) <=> AMP + Diphosphate + L-Seryl-tRNA(Sec) (R08218, EC 6.1.1.11). Catalysed by seryl-tRNA synthetase: serS.

[Other genes on the map]
- TUM20985_t00360: tRNA-Cys [K14222]
